MapMan bin: Chromatin organisation > post-translational histone modification > histone lysine methylation > class-I histone methyltransferase activities
Species: Micromonas commoda
Database: MapMan bin assignment (PLAZA 5.0)
Identifier: 12.3.3.2
Parent bin: Chromatin organisation > post-translational histone modification > histone lysine methylation
Child terms with annotated genes: Chromatin organisation > post-translational histone modification > histone lysine methylation > class-I histone methyltransferase activities > PRC2 histone methylation complex (8)

Chromatin organisation > post-translational histone modification > histone lysine methylation > class-I histone methyltransferase activities > PRC2 histone methylation complex (8):
- MCO04G328
- MCO12G075
- MCO12G120
- MCO04G236
- MCO05G413
- MCO07G328
- MCO04G208
- MCO03G523
